Organism: Gossypium hirsutum
Source: MapMan bin assignment (PLAZA 5.0)

Acetolactate synthase complex (13):
Gohir.D09G213100, Gohir.A09G213626, Gohir.D13G021200, Gohir.A10G147000, Gohir.A02G006900, Gohir.D10G128000, Gohir.A13G020700, Gohir.D02G013100, Gohir.A10G138800, Gohir.D02G006500, Gohir.A02G012300, Gohir.A02G012202, Gohir.D02G013000

Reductoisomerase (6):
Gohir.A06G130904, Gohir.A07G058900, Gohir.A10G000200, Gohir.D06G137000, Gohir.D07G063800, Gohir.D10G000300

Dehydratase (4):
Gohir.D10G144500, Gohir.D02G031700, Gohir.A02G024400, Gohir.A10G121600

Valine/leucine/isoleucine aminotransferase (16):
Gohir.A01G179600 Gohir.A01G180000 Gohir.A02G079800 Gohir.A05G212900 Gohir.A05G263700 Gohir.A06G027100 Gohir.A11G211200 Gohir.A12G073933 Gohir.D01G170500 Gohir.D01G170800 Gohir.D02G087650 Gohir.D05G216300 Gohir.D05G266000 Gohir.D06G024400 Gohir.D11G211900 Gohir.D12G077901

Leucine (17):
Gohir.A03G096100, Gohir.A03G168700, Gohir.A04G110300, Gohir.A09G059700, Gohir.A09G059800, Gohir.A09G227100, Gohir.A10G072700, Gohir.A10G134600, Gohir.D02G112700, Gohir.D02G191900, Gohir.D04G150500, Gohir.D04G150600, Gohir.D09G059000, Gohir.D09G059100, Gohir.D09G228100, Gohir.D10G078300, Gohir.D10G131900

MapMan bin: Amino acid metabolism > biosynthesis > pyruvate family > pyruvate-derived amino acids
Identifier: 4.1.3.2
Parent bin: Amino acid metabolism > biosynthesis > pyruvate family
Child terms with annotated genes: Amino acid metabolism > biosynthesis > pyruvate family > pyruvate-derived amino acids > acetolactate synthase complex (13); Amino acid metabolism > biosynthesis > pyruvate family > pyruvate-derived amino acids > ketol-acid reductoisomerase (6); Amino acid metabolism > biosynthesis > pyruvate family > pyruvate-derived amino acids > dihydroxy-acid dehydratase (4); Amino acid metabolism > biosynthesis > pyruvate family > pyruvate-derived amino acids > valine/leucine/isoleucine aminotransferase (16); Amino acid metabolism > biosynthesis > pyruvate family > pyruvate-derived amino acids > leucine (17)
